# Chemical carcinogenesis - reactive oxygen species - Phyllostomus discolor (pale spear-nosed bat)
KEGG pathway pdic05208
Organism: Phyllostomus discolor (pale spear-nosed bat) (Eukaryotes > Animals > Mammals > Chiroptera)
Derived from the reference map by orthology, which does not show that the pathway is active here.
Class: Human Diseases > Cancer: overview

[Interactions and regulation (reference wiring, genes placed by orthology)]
- Methanearsonous acid inhibits SDHA group (SDHA, SDHB, SDHC, SDHD) and COX3 group (COX3, COX1, COX2, 114492998 [COX5A], 114499638 [COX5B], 114509536 [COX6A], 114511032 [COX6B], 114511557 [COX6B], 114514888 [COX6C], 114493900 [COX7A], 114504923 [COX7C], 114509221 [COX7C], 114515153 [COX7C], 114500670 [COX8]).
- Dimethylarsinous acid inhibits SDHA group.
- Cadmium inhibits CYTB group (CYTB, 114490131 [UQCRFS1], 114514573 [CYC1], 114501536 [QCR1], 114498071 [QCR2], 114498045 [QCR6], 114514714 [QCR7], 114509904 [QCR8], 114509843 [QCR9], 114503093 [QCR10]).
- Cadmium indirectly represses expression of SOD1.
- DDT indirectly inhibits SOD1.
- Lead inhibits SOD1 and CAT.
- Benzo[a]pyrene activates AHR.
- AHR induces expression of 114492343 [CYP1A1] and 114500131 [CYP1B1].
- 2,3,7,8-Tetrachlorodibenzodioxin activates AHR.
- 2,2',4,4'-Tetrabromodiphenyl ether indirectly induces expression of the complex of NOX4 + 114488214 [CYBA].
- The complex of NOX4 + 114488214 [CYBA] activates Superoxide.
- 4-(N-Nitrosomethylamino)-1-(3-pyridyl)-1-butanone indirectly induces expression of the complex of 114488214 [CYBA] + NCF1 + NCF2.
- The complex of 114488214 [CYBA] + NCF1 + NCF2 activates Superoxide.
- EGF activates EGFR.
- EGFR activates GRB2 and PIK3R3 group (PIK3R3, PIK3R1, PIK3R2, PIK3CA, PIK3CD, PIK3CB).
- GRB2 activates SOS2/SOS1.
- SOS2/SOS1 activates HRAS/KRAS/NRAS.
- HRAS/KRAS/NRAS activates BRAF/RAF1/ARAF and MAPK14 group (MAPK14, MAPK13, MAPK12, MAPK11).
- BRAF/RAF1/ARAF activates MAP2K1/MAP2K2 by phosphorylation.
- MAP2K1/MAP2K2 activates MAPK3/MAPK1 by phosphorylation.
- MAPK3/MAPK1 activates JUN/FOS.
- MAPK14 group activates JUN/FOS.
- PIK3R3 group activates RAC1.
- PIK3R3 group activates Phosphatidylinositol-3,4,5-trisphosphate.
- RAC1 activates the complex of 114488214 [CYBA] + NCF1 + NCF2.
- Phosphatidylinositol-3,4,5-trisphosphate inhibits PTEN by dephosphorylation.
- Phosphatidylinositol-3,4,5-trisphosphate activates AKT1/AKT2/AKT3 and PDPK1.
- AKT1/AKT2/AKT3 inhibits FOXO3 and BAD by phosphorylation.
- PDPK1 activates AKT1/AKT2/AKT3 by phosphorylation.
- HGF activates MET.
- MET activates PIK3R3 group and GRB2.
- Benzo[a]pyrene indirectly induces expression of the complex of 114488214 [CYBA] + NCF1 + NCF2.
- Reactive oxygen species inhibits PTEN, PTPN1, PTPRJ/ACP1/PTPN11 and KEAP1.
- Reactive oxygen species activates MAP3K5, CHUK/IKBKB/IKBKG, PLD1/PLD2, MAP3K14 and HIF1A.
- MAP3K5 activates MAP2K4/MAP2K7 and MAPK14 group.
- MAP2K4/MAP2K7 activates MAPK10/MAPK8/MAPK9 by phosphorylation.
- MAPK10/MAPK8/MAPK9 activates JUN/FOS.
- PTPN1 inhibits MET by dephosphorylation.
- PTPRJ/ACP1/PTPN11 inhibits SRC and PTK2.
- SRC activates ABL1/ABL2.
- SRC activates PRKCD by phosphorylation.
- PRKCD activates PRKD1/PRKD3/PRKD2 by phosphorylation.
- PRKD1/PRKD3/PRKD2 activates CHUK/IKBKB/IKBKG.
- CHUK/IKBKB/IKBKG phosphorylates NFKBIA.
- ABL1/ABL2 activates PRKD1/PRKD3/PRKD2 by phosphorylation.
- MAP3K14 activates RELA/NFKB1.
- PLD1/PLD2 activates PRKD1/PRKD3/PRKD2.
- KEAP1 inhibits NFE2L2.
- NFE2L2 induces expression of NQO1, HMOX1 and AKR1A1/114492418 [AKR1C3].
- The complex of HIF1A + ARNT induces expression of VEGFA.

[Genes]
- AKR1A1 (114497481): aldo-keto reductase family 1 member A1 [K00002; EC 1.1.1.2]
- 114490628: carbonyl reductase [NADPH] 1 [K00079; EC 1.1.1.184, 1.1.1.189, 1.1.1.197]
- SDHA (114495984): succinate dehydrogenase [ubiquinone] flavoprotein subunit, mitochondrial [K00234; EC 1.3.5.1]
- SDHB (114496530): succinate dehydrogenase [ubiquinone] iron-sulfur subunit, mitochondrial isoform X2 [K00235; EC 1.3.5.1]
- SDHC (114489436): succinate dehydrogenase (ubiquinone) cytochrome b560 subunit [K00236]
- SDHD (114498597): succinate dehydrogenase (ubiquinone) membrane anchor subunit [K00237]
- NQO1 (114488294): NAD(P)H dehydrogenase [quinone] 1 [K00355; EC 1.6.5.2]
- 114490131: cytochrome b-c1 complex subunit Rieske, mitochondrial [K00411; EC 7.1.1.8]
- CYTB (74550860): ubiquinol-cytochrome c reductase cytochrome b subunit [K00412]
- 114514573: ubiquinol-cytochrome c reductase cytochrome c1 subunit [K00413]
- 114501536: ubiquinol-cytochrome c reductase core subunit 1 [K00414]
- 114498071: ubiquinol-cytochrome c reductase core subunit 2 [K00415]
- 114498045: ubiquinol-cytochrome c reductase subunit 6 [K00416]
- 114514714: ubiquinol-cytochrome c reductase subunit 7 [K00417]
- 114509904: ubiquinol-cytochrome c reductase subunit 8 [K00418]
- 114509843: ubiquinol-cytochrome c reductase subunit 9 [K00419]
- 114503093: ubiquinol-cytochrome c reductase subunit 10 [K00420]
- HMOX1 (114513552): heme oxygenase 1 [K00510; EC 1.14.14.18]
- 114488950: glutathione S-transferase Mu 1-like [K00799; EC 2.5.1.18]
- GSTM3 (114489162): LOW QUALITY PROTEIN: glutathione S-transferase Mu 3 [K00799; EC 2.5.1.18]
- GSTM4 (114489165): LOW QUALITY PROTEIN: glutathione S-transferase Mu 4 [K00799; EC 2.5.1.18]
- 114494580: glutathione S-transferase A4 [K00799; EC 2.5.1.18]
- 114494581: glutathione S-transferase alpha-4-like [K00799; EC 2.5.1.18]
- 114494628: glutathione S-transferase A2-like isoform X3 [K00799; EC 2.5.1.18]
- GSTO1 (114496727): glutathione S-transferase omega-1 [K00799; EC 2.5.1.18]
- GSTO2 (114497484): glutathione S-transferase omega-2 [K00799; EC 2.5.1.18]
- MGST2 (114504295): microsomal glutathione S-transferase 2 isoform X2 [K00799; EC 2.5.1.18]
- 114509465: glutathione S-transferase theta-3-like [K00799; EC 2.5.1.18]
- 114509683: glutathione S-transferase theta-1 isoform X2 [K00799; EC 2.5.1.18]
- 114509790: glutathione S-transferase theta-2B-like [K00799; EC 2.5.1.18]
- 114510064: glutathione S-transferase theta-4-like [K00799; EC 2.5.1.18]
- MGST3 (114511854): microsomal glutathione S-transferase 3 [K00799; EC 2.5.1.18]
- MGST1 (114513352): microsomal glutathione S-transferase 1 [K00799; EC 2.5.1.18]
- PIK3CA (114490993): LOW QUALITY PROTEIN: phosphatidylinositol 4,5-bisphosphate 3-kinase catalytic subunit alpha isoform [K00922; EC 2.7.1.153]
- PIK3CD (114497407): phosphatidylinositol 4,5-bisphosphate 3-kinase catalytic subunit delta isoform isoform X1 [K00922; EC 2.7.1.153]
- PIK3CB (114501452): phosphatidylinositol 4,5-bisphosphate 3-kinase catalytic subunit beta isoform isoform X1 [K00922; EC 2.7.1.153]
- PTEN (114497080): phosphatidylinositol 3,4,5-trisphosphate 3-phosphatase and dual-specificity protein phosphatase PTEN [K01110; EC 3.1.3.16, 3.1.3.48, 3.1.3.67]
- PLD1 (114490843): phospholipase D1 isoform X1 [K01115; EC 3.1.4.4]
- PLD2 (114515080): phospholipase D2 isoform X1 [K01115; EC 3.1.4.4]
- EPHX1 (114512342): epoxide hydrolase 1 [K01253; EC 3.3.2.9]
- ATP8 (74550854): F-type H+-transporting ATPase subunit 8 [K02125]
- ATP6 (74550829): F-type H+-transporting ATPase subunit a [K02126]
- ATP5MC3 (114494541): F-type H+-transporting ATPase subunit c [K02128]
- 114501788: F-type H+-transporting ATPase subunit c [K02128]
- ATP5MC1 (114504092): F-type H+-transporting ATPase subunit c [K02128]
- ATP5MC2 (114513322): F-type H+-transporting ATPase subunit c [K02128]
- 114506815: ATP synthase-coupling factor 6, mitochondrial-like [K02131]
- ATP5F1A (114506291): F-type H+-transporting ATPase subunit alpha [K02132]
- ATP5F1B (114512756): ATP synthase subunit beta, mitochondrial [K02133; EC 7.1.2.2]
- ATP5F1D (114504187): F-type H+-transporting ATPase subunit delta [K02134]
- ATP5F1E (114506839): F-type H+-transporting ATPase subunit epsilon [K02135]
- ATP5F1C (114492458): F-type H+-transporting ATPase subunit gamma [K02136]
- ATP5PO (114490049): F-type H+-transporting ATPase subunit O [K02137]
- ATP5PD (114502994): F-type H+-transporting ATPase subunit d [K02138]
- BAD (114499526): bcl2-associated agonist of cell death isoform X2 [K02158]
- COX1 (74550851): cytochrome c oxidase subunit I [K02256; EC 7.1.1.9]
- COX2 (74550853): cytochrome c oxidase subunit 2 [K02261]
- COX3 (74550830): cytochrome c oxidase subunit 3 [K02262]
- 114492998: cytochrome c oxidase subunit 5a [K02264]
- 114499638: cytochrome c oxidase subunit 5b [K02265]
- 114509536: cytochrome c oxidase subunit 6A1, mitochondrial [K02266]
- 114511032: cytochrome c oxidase subunit 6B1 [K02267]
- 114511557: cytochrome c oxidase subunit 6B2 [K02267]
- 114514888: cytochrome c oxidase subunit 6C isoform X1 [K02268]
- 114493900: cytochrome c oxidase subunit 7A2, mitochondrial [K02270]
- 114504923: cytochrome c oxidase subunit 7C, mitochondrial-like [K02272]
- 114509221: cytochrome c oxidase subunit 7C, mitochondrial-like [K02272]
- 114515153: cytochrome c oxidase subunit 7C, mitochondrial-like [K02272]
- 114500670: cytochrome c oxidase subunit 8 [K02273]
- NFKB1 (114492465): nuclear factor NF-kappa-B p105 subunit isoform X3 [K02580]
- PIK3R3 (114496100): phosphatidylinositol 3-kinase regulatory subunit gamma isoform X1 [K02649]
- PIK3R1 (114501063): phosphatidylinositol 3-kinase regulatory subunit alpha isoform X1 [K02649]
- PIK3R2 (114502559): phosphatidylinositol 3-kinase regulatory subunit beta [K02649]
- HRAS (114499504): GTPase HRas isoform X2 [K02833]
- SOS2 (114493440): LOW QUALITY PROTEIN: son of sevenless homolog 2 [K03099]
- SOS1 (114499241): son of sevenless homolog 1 isoform X1 [K03099]
- CAT (114499361): catalase [K03781; EC 1.11.1.6]
- ND1 (74550843): NADH dehydrogenase subunit 1 [K03878; EC 7.1.1.2]
- ND2 (74550846): NADH dehydrogenase subunit 2 [K03879; EC 7.1.1.2]
- ND3 (74550855): NADH dehydrogenase subunit 3 [K03880; EC 7.1.1.2]
- ND4 (74550833): NADH dehydrogenase subunit 4 [K03881; EC 7.1.1.2]
- ND4L (74550856): NADH dehydrogenase subunit 4L [K03882; EC 7.1.1.2]
- ND5 (74550859): NADH dehydrogenase subunit 5 [K03883; EC 7.1.1.2]
- NDUFS1 (114494165): NADH-ubiquinone oxidoreductase 75 kDa subunit, mitochondrial [K03934; EC 7.1.1.2]
- NDUFS2 (114489442): NADH dehydrogenase [ubiquinone] iron-sulfur protein 2, mitochondrial [K03935; EC 7.1.1.2]
- NDUFS3 (114498654): NADH dehydrogenase [ubiquinone] iron-sulfur protein 3, mitochondrial [K03936; EC 7.1.1.2]
- NDUFS4 (114507093): NADH dehydrogenase (ubiquinone) Fe-S protein 4 [K03937]
- NDUFS5 (114497218): NADH dehydrogenase (ubiquinone) Fe-S protein 5 [K03938]
- NDUFS6 (114503965): NADH dehydrogenase (ubiquinone) Fe-S protein 6 [K03939]
- NDUFS7 (114502654): NADH dehydrogenase [ubiquinone] iron-sulfur protein 7, mitochondrial [K03940; EC 7.1.1.2]
- NDUFS8 (114499647): NADH dehydrogenase [ubiquinone] iron-sulfur protein 8, mitochondrial [K03941; EC 7.1.1.2]
- NDUFV1 (114500248): NADH dehydrogenase [ubiquinone] flavoprotein 1, mitochondrial [K03942; EC 7.1.1.2]
- NDUFV2 (114506810): NADH dehydrogenase [ubiquinone] flavoprotein 2, mitochondrial [K03943; EC 7.1.1.2]
- 114510641: NADH dehydrogenase [ubiquinone] flavoprotein 2, mitochondrial-like [K03943; EC 7.1.1.2]
- NDUFV3 (114490883): NADH dehydrogenase (ubiquinone) flavoprotein 3 [K03944]
- NDUFA1 (114505128): NADH dehydrogenase (ubiquinone) 1 alpha subcomplex subunit 1 [K03945]
- NDUFA2 (114509606): NADH dehydrogenase (ubiquinone) 1 alpha subcomplex subunit 2 [K03946]
- 114503741: NADH dehydrogenase (ubiquinone) 1 alpha subcomplex subunit 3 [K03947]
- NDUFA3 (114511285): NADH dehydrogenase (ubiquinone) 1 alpha subcomplex subunit 3 [K03947]
- 114513801: cytochrome c oxidase subunit NDUFA4-like [K03948]
- NDUFA6 (114513489): NADH dehydrogenase (ubiquinone) 1 alpha subcomplex subunit 6 [K03950]
- NDUFA7 (114503119): NADH dehydrogenase (ubiquinone) 1 alpha subcomplex subunit 7 [K03951]
- NDUFA8 (114500137): NADH dehydrogenase (ubiquinone) 1 alpha subcomplex subunit 8 [K03952]
- NDUFA9 (114513370): NADH dehydrogenase (ubiquinone) 1 alpha subcomplex subunit 9 [K03953]
- NDUFA10 (114495161): NADH dehydrogenase (ubiquinone) 1 alpha subcomplex subunit 10 [K03954]
- NDUFAB1 (114511570): NADH dehydrogenase (ubiquinone) 1 alpha/beta subcomplex 1, acyl-carrier protein [K03955]
- NDUFA11 (114503529): NADH dehydrogenase (ubiquinone) 1 alpha subcomplex subunit 11 [K03956]
- NDUFB1 (114493073): NADH dehydrogenase (ubiquinone) 1 beta subcomplex subunit 1 [K03957]
- NDUFB2 (114508121): NADH dehydrogenase (ubiquinone) 1 beta subcomplex subunit 2 [K03958]
- NDUFB3 (114494637): NADH dehydrogenase (ubiquinone) 1 beta subcomplex subunit 3 [K03959]
- 114501792: NADH dehydrogenase (ubiquinone) 1 beta subcomplex subunit 3 [K03959]
- NDUFB4 (114490566): NADH dehydrogenase (ubiquinone) 1 beta subcomplex subunit 4 [K03960]
- NDUFB5 (114490531): NADH dehydrogenase (ubiquinone) 1 beta subcomplex subunit 5 [K03961]
- NDUFB6 (114510684): NADH dehydrogenase (ubiquinone) 1 beta subcomplex subunit 6 [K03962]
- NDUFB7 (114502623): NADH dehydrogenase (ubiquinone) 1 beta subcomplex subunit 7 [K03963]
- NDUFB8 (114496026): NADH dehydrogenase (ubiquinone) 1 beta subcomplex subunit 8 [K03964]
- 114510806: NADH dehydrogenase (ubiquinone) 1 beta subcomplex subunit 8 [K03964]
- 114499356: NADH dehydrogenase (ubiquinone) 1 beta subcomplex subunit 9 [K03965]
- NDUFB9 (114514634): NADH dehydrogenase (ubiquinone) 1 beta subcomplex subunit 9 [K03965]
- NDUFB10 (114499642): NADH dehydrogenase (ubiquinone) 1 beta subcomplex subunit 10 [K03966]
- NDUFC1 (114503420): NADH dehydrogenase (ubiquinone) 1 subunit C1 [K03967]
- NDUFC2 (114499635): NADH dehydrogenase (ubiquinone) 1 subunit C2 [K03968]
- 114492418: aldo-keto reductase family 1 member C1 homolog isoform X13 [K04119; EC 1.1.1.51, 1.1.1.188, 1.1.1.213, 1.1.1.357]
- EGF (114492590): pro-epidermal growth factor isoform X1 [K04357]
- EGFR (114507607): epidermal growth factor receptor [K04361; EC 2.7.10.1]
- GRB2 (114503433): growth factor receptor-bound protein 2 [K04364]
- BRAF (114507230): serine/threonine-protein kinase B-raf isoform X2 [K04365; EC 2.7.11.1]
- RAF1 (114501905): RAF proto-oncogene serine/threonine-protein kinase [K04366; EC 2.7.11.1]
- MAP2K1 (114491735): dual specificity mitogen-activated protein kinase kinase 1 isoform X1 [K04368; EC 2.7.12.2]
- MAP2K2 (114503388): dual specificity mitogen-activated protein kinase kinase 2 [K04369; EC 2.7.12.2]
- MAPK3 (114496946): mitogen-activated protein kinase 3 [K04371; EC 2.7.11.24]
- MAPK1 (114510156): mitogen-activated protein kinase 1 [K04371; EC 2.7.11.24]
- FOS (114493153): proto-oncogene c-Fos [K04379]
- RAC1 (114509515): ras-related C3 botulinum toxin substrate 1 isoform X1 [K04392]
- MAP3K5 (114494013): mitogen-activated protein kinase kinase kinase 5 isoform X2 [K04426; EC 2.7.11.25]
- MAP2K4 (114514974): dual specificity mitogen-activated protein kinase kinase 4 isoform X1 [K04430; EC 2.7.12.2]
- MAP2K7 (114515070): dual specificity mitogen-activated protein kinase kinase 7 isoform X1 [K04431; EC 2.7.12.2]
- MAPK10 (114492422): mitogen-activated protein kinase 10 isoform X1 [K04440; EC 2.7.11.24]
- MAPK8 (114496029): mitogen-activated protein kinase 8 [K04440; EC 2.7.11.24]
- MAPK9 (114509631): mitogen-activated protein kinase 9 isoform X2 [K04440; EC 2.7.11.24]
- MAPK14 (114493876): mitogen-activated protein kinase 14 isoform X1 [K04441; EC 2.7.11.24]
- MAPK13 (114493878): mitogen-activated protein kinase 13 isoform X2 [K04441; EC 2.7.11.24]
- MAPK12 (114513098): mitogen-activated protein kinase 12 [K04441; EC 2.7.11.24]
- MAPK11 (114513304): mitogen-activated protein kinase 11 isoform X2 [K04441; EC 2.7.11.24]
- JUN (114496428): transcription factor AP-1 [K04448]
- AKT1 (114492688): RAC-alpha serine/threonine-protein kinase [K04456; EC 2.7.11.1]
- AKT2 (114510957): RAC-beta serine/threonine-protein kinase [K04456; EC 2.7.11.1]
- AKT3 (114512350): RAC-gamma serine/threonine-protein kinase [K04456; EC 2.7.11.1]
- MAP3K14 (114502860): mitogen-activated protein kinase kinase kinase 14 [K04466; EC 2.7.11.25]
- CHUK (114496345): inhibitor of nuclear factor kappa-B kinase subunit alpha isoform X1 [K04467; EC 2.7.11.10]
- SOD2 (114494452): superoxide dismutase [Mn], mitochondrial [K04564; EC 1.15.1.1]
- SOD1 (114490054): superoxide dismutase [Cu-Zn] [K04565; EC 1.15.1.1]
- NFKBIA (114492937): NF-kappa-B inhibitor alpha [K04734]
- RELA (114499888): transcription factor p65 [K04735]
- MET (114507559): hepatocyte growth factor receptor [K05099; EC 2.7.10.1]
- VEGFA (114494974): vascular endothelial growth factor A [K05448]
- HGF (114507737): hepatocyte growth factor isoform X1 [K05460]
- NFE2L2 (114494231): LOW QUALITY PROTEIN: nuclear factor erythroid 2-related factor 2 [K05638]
- PTPN1 (114506981): tyrosine-protein phosphatase non-receptor type 1 isoform X1 [K05696; EC 3.1.3.48]
- PTPRJ (114499805): receptor-type tyrosine-protein phosphatase eta isoform X3 [K05698; EC 3.1.3.48]
- SRC (114506489): proto-oncogene tyrosine-protein kinase Src isoform X1 [K05704; EC 2.7.10.2]
- PTK2 (114514474): focal adhesion kinase 1 isoform X9 [K05725; EC 2.7.10.2]
- VDAC1 (114509433): voltage-dependent anion-selective channel protein 1 [K05862]
- 114489892: solute carrier family 25 (mitochondrial adenine nucleotide translocator), member 4/5/6/31 [K05863]
- SLC25A31 (114503154): ADP/ATP translocase 4 [K05863]
- SLC25A5 (114504719): ADP/ATP translocase 2 [K05863]
- 114508039: solute carrier family 25 (mitochondrial adenine nucleotide translocator), member 4/5/6/31 [K05863]
- SLC25A4 (114508763): ADP/ATP translocase 1 [K05863]
- PRKCD (114501653): protein kinase C delta type [K06068; EC 2.7.11.13]
- PRKD1 (114491809): serine/threonine-protein kinase D1 isoform X1 [K06070; EC 2.7.11.13]
- PRKD3 (114499248): serine/threonine-protein kinase D3 [K06070; EC 2.7.11.13]
- PRKD2 (114511423): serine/threonine-protein kinase D2 [K06070; EC 2.7.11.13]
- PDPK1 (114495251): 3-phosphoinositide-dependent protein kinase 1 isoform X1 [K06276; EC 2.7.11.1]
- ABL1 (114508748): tyrosine-protein kinase ABL1 isoform X1 [K06619; EC 2.7.10.2]
- IKBKB (114508493): inhibitor of nuclear factor kappa-B kinase subunit beta isoform X1 [K07209; EC 2.7.11.10]
- IKBKG (114504586): NF-kappa-B essential modulator isoform X1 [K07210]
- PTPN11 (114509670): tyrosine-protein phosphatase non-receptor type 11 isoform X2 [K07293; EC 3.1.3.48]
- 114492343: cytochrome P450 1A1 [K07408; EC 1.14.14.1]
- 114492026: LOW QUALITY PROTEIN: cytochrome P450 1A2-like [K07409; EC 1.14.14.1]
- 114500131: cytochrome P450 1B1 [K07410; EC 1.14.14.1]
- 114497239: LOW QUALITY PROTEIN: cytochrome P450 2E1 [K07415; EC 1.14.14.-]
- 114511357: LOW QUALITY PROTEIN: cytochrome P450 2F1-like [K07416; EC 1.14.14.1]
- AS3MT (114497046): LOW QUALITY PROTEIN: arsenite methyltransferase [K07755; EC 2.1.1.137]
- KRAS (114512682): GTPase KRas isoform X1 [K07827]
- NRAS (114489186): GTPase NRas [K07828]
- 114488214: cytochrome b-245, alpha polypeptide [K08009]
- NCF2 (114511947): neutrophil cytosolic factor 2 [K08010]
- NCF1 (114500284): neutrophil cytosolic factor 1 [K08011]
- HIF1A (114493394): hypoxia-inducible factor 1-alpha isoform X1 [K08268]
- EPHX2 (114503007): bifunctional epoxide hydrolase 2 isoform X2 [K08726; EC 3.3.2.10, 3.1.3.76]
- ARAF (114504860): serine/threonine-protein kinase A-Raf isoform X1 [K08845; EC 2.7.11.1]
- ABL2 (114511873): tyrosine-protein kinase ABL2 isoform X2 [K08887; EC 2.7.10.2]
- AHR (114507699): aryl hydrocarbon receptor [K09093]
- ARNT (114488743): aryl hydrocarbon receptor nuclear translocator isoform X1 [K09097]
- FOXO3 (114495287): forkhead box protein O3 [K09408]
- PPIF (114496644): peptidyl-prolyl cis-trans isomerase F, mitochondrial isoform X1 [K09565; EC 5.2.1.8]
- KEAP1 (114502426): kelch-like ECH-associated protein 1 isoform X1 [K10456]
- NDUFB11 (114504755): NADH dehydrogenase (ubiquinone) 1 beta subcomplex subunit 11 [K11351]
- NDUFA12 (114513572): NADH dehydrogenase (ubiquinone) 1 alpha subcomplex subunit 12 [K11352]
- NDUFA13 (114504070): NADH dehydrogenase (ubiquinone) 1 alpha subcomplex subunit 13 [K11353]
- LPO (114503041): lactoperoxidase [K12550; EC 1.11.1.7]
- ACP1 (114499908): low molecular weight phosphotyrosine protein phosphatase isoform X2 [K14394; EC 3.1.3.2, 3.1.3.48]
- SLC26A2 (114509435): solute carrier family 26 (sulfate anion transporter), member 2 [K14701]
- SLC26A9 (114511933): solute carrier family 26 (sulfate anion transporter), member 9 [K14706]
- 114491433: voltage-dependent anion channel protein 2 [K15040]
- VDAC2 (114496446): voltage-dependent anion-selective channel protein 2 [K15040]
- VDAC3 (114508533): voltage-dependent anion-selective channel protein 3 isoform X1 [K15041]
- NOX4 (114500720): NADPH oxidase 4 [K21423; EC 1.6.3.-]
- EPHX3 (114503326): epoxide hydrolase 3 [K22368; EC 3.3.2.10]
- EPHX4 (114497589): epoxide hydrolase 4 [K22369; EC 3.3.-.-]
